Organism: Latilactobacillus fuchuensis. Proteins placed by automatic annotation (unreviewed entries).

Sub-pathway: D-ribose 5-phosphate from D-ribulose 5-phosphate (non-oxidative stage)
Step 1 of 1: ribose-5-phosphate isomerase (EC 5.3.1.6). Genes: rpiA (LFUMFP_130035, A0A2N9DTK4)
  aldehydo-D-ribose 5-phosphate = D-ribulose 5-phosphate [RHEA:14657]

Sub-pathway: D-ribulose 5-phosphate from D-glucose 6-phosphate (oxidative stage)
Step 1 of 3: glucose-6-phosphate dehydrogenase (NADP(+)) (EC 1.1.1.49); glucose-6-phosphate dehydrogenase [NAD(P)(+)] (EC 1.1.1.363). Genes: zwf (LFUMFP_130096, A0A2N9DTT4)
  D-glucose 6-phosphate + NADP(+) = 6-phospho-D-glucono-1,5-lactone + NADPH + H(+) [RHEA:15841]
Step 3 of 3: phosphogluconate dehydrogenase (NADP(+)-dependent, decarboxylating) (EC 1.1.1.44). Genes: gndA (LFUMFP_310119, A0A2N9DWM8)
  6-phospho-D-gluconate + NADP(+) = D-ribulose 5-phosphate + CO2 + NADPH [RHEA:10116]

Pathway: pentose phosphate pathway (carbohydrate degradation) in Latilactobacillus fuchuensis.
